Coenzyme A biosynthesis in Gordonia insulae

Class: Cofactor biosynthesis. Proteins placed by automatic annotation (unreviewed entries).

Sub-pathway: CoA from (R)-pantothenate
Step 1 of 5: pantothenate kinase (EC 2.7.1.33). Genes: coaA_2 (D7316_01577, A0A3G8JK35), coaX (D7316_04480, A0A3G8JSF3)
  (R)-pantothenate + ATP = (R)-4'-phosphopantothenate + ADP + H(+) [RHEA:16373]
Step 3 of 5: phosphopantothenoylcysteine decarboxylase (EC 4.1.1.36); phosphopantothenate--cysteine ligase (CTP) (EC 6.3.2.5). Genes: coaBC (D7316_00871, A0A3G8JGT3)
  N-[(R)-4-phosphopantothenoyl]-L-cysteine + H(+) = (R)-4'-phosphopantetheine + CO2 [RHEA:16793]
  (R)-4'-phosphopantothenate + L-cysteine + CTP = N-[(R)-4-phosphopantothenoyl]-L-cysteine + CMP + diphosphate + H(+) [RHEA:19397]
Step 4 of 5: pantetheine-phosphate adenylyltransferase (EC 2.7.7.3). Genes: coaD (D7316_00582, A0A3G8JHL2)
  (R)-4'-phosphopantetheine + ATP + H(+) = 3'-dephospho-CoA + diphosphate [RHEA:19801]
Step 5 of 5: dephospho-CoA kinase (EC 2.7.1.24). Genes: coaE (D7316_00408, A0A3G8JFH5)
  3'-dephospho-CoA + ATP = ADP + CoA + H(+) [RHEA:18245]
